Purine nucleoside salvage in Nakamurella antarctica

Class: Purine metabolism. Proteins placed by automatic annotation (unreviewed entries).

Member: purine-nucleoside phosphorylase (EC 2.4.2.1). Genes: EH165_10910 (A0A3G8ZMT5)
  a purine 2'-deoxy-D-ribonucleoside + phosphate = a purine nucleobase + 2-deoxy-alpha-D-ribose 1-phosphate [RHEA:36431]
